A KEGG organism pathway
Organism: Caldicellulosiruptor saccharolyticus (Prokaryotes > Bacteria > other Bacillota > Caldicellulosiruptor)
Genes are placed on KEGG's reference pathway by orthology. The organism may not use every step.

Reactions
myo-Inositol <=> 2,4,6/3,5-Pentahydroxycyclohexanone. myo-Inositol + NAD+ <=> 2,4,6/3,5-Pentahydroxycyclohexanone + NADH + H+ (R01183, EC 1.1.1.18). Catalysed by myo-inositol 2-dehydrogenase / D-chiro-inositol 1-dehydrogenase: Csac_2738.
Glycerone phosphate => D-Glyceraldehyde 3-phosphate. D-Glyceraldehyde 3-phosphate <=> Glycerone phosphate (R01015, EC 5.3.1.1). Catalysed by triosephosphate isomerase (TIM): Csac_1952.
1D-chiro-Inositol <=> 1-Keto-D-chiro-inositol. 1D-chiro-Inositol + NAD+ <=> 1-Keto-D-chiro-inositol + NADH + H+ (R09951, EC 1.1.1.369). Catalysed by myo-inositol 2-dehydrogenase / D-chiro-inositol 1-dehydrogenase: Csac_2738.

The pathway described above: Inositol phosphate metabolism - Caldicellulosiruptor saccharolyticus
KEGG pathway csc00562
Class: Metabolism > Carbohydrate metabolism
